Organism: Oropetium thomaeum
Source: MapMan bin assignment (PLAZA 5.0)

Genes assigned to this bin (2):
- Ot_Chr6_gn37283
- Ot_Chr1_g11164

MapMan bin: Protein modification > glycosylation > N-linked glycosylation > dolichol-phosphate-linked oligosaccharide precursor assembly > ALG13-ALG14 UDP-N-acetylglucosamine transferase heterodimer > catalytic component ALG13
Identifier: 18.1.1.4.2.1
Parent bin: Protein modification > glycosylation > N-linked glycosylation > dolichol-phosphate-linked oligosaccharide precursor assembly > ALG13-ALG14 UDP-N-acetylglucosamine transferase heterodimer
